# Enzyme classification > EC_4 lyases > EC_4.2 carbon-oxygen lyase

Organism: Tarenaya hassleriana
Source: MapMan bin assignment (PLAZA 5.0)

Genes assigned to this bin (11):
- THA.LOC104826713
- THA.LOC104805113
- THA.LOC104827001
- THA.LOC104818871
- THA.LOC104810004
- THA.LOC104812660
- THA.LOC104819499
- THA.LOC104822556
- THA.LOC104827486
- THA.LOC104804764
- THA.LOC104811351

Identifier: 50.4.2
Parent bin: Enzyme classification > EC_4 lyases
